DUMP biosynthesis in Psychrobacter aquaticus CMS 56

Class: Pyrimidine metabolism. Proteins placed by automatic annotation (unreviewed entries).

Sub-pathway: dUMP from dCTP (dUTP route)
Step 1 of 2: dCTP deaminase (EC 3.5.4.13). Genes: dcd (M917_2245, U4T833)
  dCTP + H2O + H(+) = dUTP + NH4(+) [RHEA:22680]
Step 2 of 2: dUTP diphosphatase (EC 3.6.1.23). Genes: dut (M917_0773, U4T5C6)
  dUTP + H2O = dUMP + diphosphate + H(+) [RHEA:10248]
